A KEGG organism pathway
Organism: Pseudanabaena galeata (Prokaryotes > Bacteria > Cyanobacteriota > Pseudanabaena)
Genes are placed on KEGG's reference pathway by orthology. The organism may not use every step.
Only part of this genome's gene assignments is listed here.

[Genes]
- metH (OA858_21190): 5-methyltetrahydrofolate--homocysteine methyltransferase [K00548; EC 2.1.1.13]

The pathway described above: Cobalamin transport and metabolism - Pseudanabaena galeata
KEGG pathway pgx04980
Class: Organismal Systems > Digestive system
